Organism: Rattus norvegicus (translated from human by orthology)
Evidence: text mining, prediction, high-throughput screens or automatic expansion of pathway diagrams; not curated as such by hand

Text-mined or predicted regulation:
- Prkg1 acts on [this gene product] [REACH; PMID 30037057]
- Transcription factors without a cited paper, each regulates transcription of [this gene product]: A0A8I5ZMQ8, E2f4, Egr1, Esr1, Hnf4a, Mitf [PAZAR, DoRothEA confidence D]; A6KIC0, Hbp1, Tgif2, Zhx2 [ReMap, DoRothEA confidence D]; Esr2 [JASPAR, ReMap, DoRothEA confidence C]; Etv4 [ARACNe-GTEx, ReMap, DoRothEA confidence C]
- Phosphorylation at Ser93 by Prkg1 [REACH; PMID 30037057]

Target: Rtkn
Identifier: Q6V7V2
Protein name: Rhotekin